Organism: Mus musculus
Source: Rat Genome Database disease ontology annotations
Evidence codes: ISO sequence orthology

Genes annotated directly (1):
- Gle1 (GLE1 RNA export mediator): ISO from CTD; ISO from OMIM; ISO from ClinVar PMID:25741868

Disease: Congenital Arthrogryposis with Anterior Horn Cell Disease
This disease is an autosomal recessive neuromuscular disorder with highly variable severity. Affected individuals present at birth with generalized contractures manifest as arthrogryposis multiplex congenita (AMC). Patients have severe hypotonia with respiratory insufficiency. The disorder also includes multiple congenital anomalies associated with AMC and hypotonia, including high-arched palate, myopathic facies, and bulbar weakness. Neuropathologic studies demonstrate severe loss of anterior horn cells in the spinal cord, as well as diffuse motor neuron axonopathy.
Identifier: DOID:9003573
Synonyms: CAAHD; LAAHD; LETHAL ARTHROGRYPOSIS-ANTERIOR HORN CELL DISEASE SYNDROME; lethal arthrogryposis with anterior horn cell disease
Parent terms: is a arthrogryposis multiplex congenita; is a MOTOR NEURON ATROPHY
